Selenocysteinyl-tRNA(Sec) biosynthesis in Metallosphaera yellowstonensis MK1

Class: Aminoacyl-tRNA biosynthesis. Proteins placed by automatic annotation (unreviewed entries).

Sub-pathway: L-seryl-tRNA(Sec) from L-serine and tRNA(Sec)
Step 1 of 1: serine--tRNA ligase (EC 6.1.1.11). Genes: serS (MetMK1DRAFT_00031930, H2C9C2)
  tRNA(Sec) + L-serine + ATP = L-seryl-tRNA(Sec) + AMP + diphosphate + H(+) [RHEA:42580]
  tRNA(Ser) + L-serine + ATP = L-seryl-tRNA(Ser) + AMP + diphosphate + H(+) [RHEA:12292]
